One subsystem of EMBL GEMs Mycobacterium saskatchewanense DSM 44616, a genome-scale metabolic model of Mycobacterium saskatchewanense DSM 44616: 90 reactions and 33 genes.
The model file names no subsystems; reactions are grouped by the subsystem or pathway that their identifiers have in BiGG, VMH, KEGG or MetaCyc, so a group may be only a fragment of its pathway.

reaction | equation | compartment | EC | gene rule | PMID
1,2 diacylglycerol transport via flipping (periplasm to cytoplasm, n-C12:0) | 1,2-Diacyl-sn-glycerol (didodecanoyl, n-C12:0) [periplasm] => 1,2-Diacyl-sn-glycerol (didodecanoyl, n-C12:0) [cytosol] | several | - | - | -
1,2 diacylglycerol transport via flipping (periplasm to cytoplasm, n-C14:0) | 1,2-Diacyl-sn-glycerol (ditetradecanoyl, n-C14:0) [periplasm] => 1,2-Diacyl-sn-glycerol (ditetradecanoyl, n-C14:0) [cytosol] | several | - | - | -
1,2 diacylglycerol transport via flipping (periplasm to cytoplasm, n-C16:1) | 1,2-Diacyl-sn-glycerol (dihexadec-9-enoyl, n-C16:1) [periplasm] => 1,2-Diacyl-sn-glycerol (dihexadec-9-enoyl, n-C16:1) [cytosol] | several | - | - | -
1,2 diacylglycerol transport via flipping (periplasm to cytoplasm, n-C18:0) | 1,2-Diacyl-sn-glycerol (dioctadecanoyl, n-C18:0) [periplasm] => 1,2-Diacyl-sn-glycerol (dioctadecanoyl, n-C18:0) [cytosol] | several | - | - | -
1,2 diacylglycerol transport via flipping (periplasm to cytoplasm, n-C18:1) | 1,2-Diacyl-sn-glycerol (dioctadec-11-enoyl, n-C18:1) [periplasm] => 1,2-Diacyl-sn-glycerol (dioctadec-11-enoyl, n-C18:1) [cytosol] | several | - | - | -
2-Acyl-sn-glycero-3-phosphatidate (n-C14:1) transporter via facilitated diffusion (periplasm) | 2-tetradec-7-enoyl-sn-glycerol 3-phosphate [periplasm] => 2-tetradec-7-enoyl-sn-glycerol 3-phosphate [cytosol] | several | - | - | -
2-Acyl-sn-glycero-3-phosphoethanolamine (n-C12:0) transporter via facilitated diffusion (periplasm) | 2-Acyl-sn-glycero-3-phosphoethanolamine (n-C12:0) [periplasm] => 2-Acyl-sn-glycero-3-phosphoethanolamine (n-C12:0) [cytosol] | several | - | - | -
2-Acyl-sn-glycero-3-phosphoethanolamine (n-C14:0) transporter via facilitated diffusion (periplasm) | 2-Acyl-sn-glycero-3-phosphoethanolamine (n-C14:0) [periplasm] => 2-Acyl-sn-glycero-3-phosphoethanolamine (n-C14:0) [cytosol] | several | - | - | -
2-Acyl-sn-glycero-3-phosphoethanolamine (n-C14:1) transporter via facilitated diffusion (periplasm) | 2-Acyl-sn-glycero-3-phosphoethanolamine (n-C14:1) [periplasm] => 2-Acyl-sn-glycero-3-phosphoethanolamine (n-C14:1) [cytosol] | several | - | - | -
2-Acyl-sn-glycero-3-phosphoethanolamine (n-C16:0) transporter via facilitated diffusion (periplasm) | 2-Acyl-sn-glycero-3-phosphoethanolamine (n-C16:0) [periplasm] => 2-Acyl-sn-glycero-3-phosphoethanolamine (n-C16:0) [cytosol] | several | - | - | -
2-Acyl-sn-glycero-3-phosphoethanolamine (n-C16:1) transporter via facilitated diffusion (periplasm) | 2-Acyl-sn-glycero-3-phosphoethanolamine (n-C16:1) [periplasm] => 2-Acyl-sn-glycero-3-phosphoethanolamine (n-C16:1) [cytosol] | several | - | - | -
2-Acyl-sn-glycero-3-phosphoethanolamine (n-C18:0) transporter via facilitated diffusion (periplasm) | 2-Acyl-sn-glycero-3-phosphoethanolamine (n-C18:0) [periplasm] => 2-Acyl-sn-glycero-3-phosphoethanolamine (n-C18:0) [cytosol] | several | - | - | -
2-Acyl-sn-glycero-3-phosphoglycerol (n-C12:0) transporter via facilitated diffusion (periplasm) | 2-Acyl-sn-glycero-3-phosphoglycerol (n-C12:0) [periplasm] => 2-Acyl-sn-glycero-3-phosphoglycerol (n-C12:0) [cytosol] | several | - | - | -
2-Acyl-sn-glycero-3-phosphoglycerol (n-C14:0) transporter via facilitated diffusion (periplasm) | 2-Acyl-sn-glycero-3-phosphoglycerol (n-C14:0) [periplasm] => 2-Acyl-sn-glycero-3-phosphoglycerol (n-C14:0) [cytosol] | several | - | - | -
2-Acyl-sn-glycero-3-phosphoglycerol (n-C14:1) transporter via facilitated diffusion (periplasm) | 2-Acyl-sn-glycero-3-phosphoglycerol (n-C14:1) [periplasm] => 2-Acyl-sn-glycero-3-phosphoglycerol (n-C14:1) [cytosol] | several | - | - | -
2-Acyl-sn-glycero-3-phosphoglycerol (n-C16:0) transporter via facilitated diffusion (periplasm) | 2-Acyl-sn-glycero-3-phosphoglycerol (n-C16:0) [periplasm] => 2-Acyl-sn-glycero-3-phosphoglycerol (n-C16:0) [cytosol] | several | - | - | -
2-Acyl-sn-glycero-3-phosphoglycerol (n-C16:1) transporter via facilitated diffusion (periplasm) | 2-Acyl-sn-glycero-3-phosphoglycerol (n-C16:1) [periplasm] => 2-Acyl-sn-glycero-3-phosphoglycerol (n-C16:1) [cytosol] | several | - | - | -
2-Acyl-sn-glycero-3-phosphoglycerol (n-C18:0) transporter via facilitated diffusion (periplasm) | 2-Acyl-sn-glycero-3-phosphoglycerol (n-C18:0) [periplasm] => 2-Acyl-sn-glycero-3-phosphoglycerol (n-C18:0) [cytosol] | several | - | - | -
2-Acyl-sn-glycero-3-phosphoglycerol (n-C18:1) transporter via facilitated diffusion (periplasm) | 2-Acyl-sn-glycero-3-phosphoglycerol (n-C18:1) [periplasm] => 2-Acyl-sn-glycero-3-phosphoglycerol (n-C18:1) [cytosol] | several | - | - | -
2DHGLCNkt tpp | H+ [periplasm] + 2-Dehydro-D-gluconate [periplasm] => H+ [cytosol] + 2-Dehydro-D-gluconate [cytosol] | several | - | - | -
Na+/Isovalerate symport (periplasm) | Sodium [periplasm] + 3-Methylbutanoic acid [periplasm] => Sodium [cytosol] + 3-Methylbutanoic acid [cytosol] | several | - | - | -
4 hydroxyphenylacetate transport in via proton symport periplasm | H+ [periplasm] + 4-Hydroxyphenylacetate [periplasm] => H+ [cytosol] + 4-Hydroxyphenylacetate [cytosol] | several | - | G6N56_RS04380 | -
Na+/Acetate symport (periplasm) | Acetate [periplasm] + Sodium [periplasm] <=> Acetate [cytosol] + Sodium [cytosol] | several | - | G6N56_RS09195 or G6N56_RS17635 | -
L-alanine transport in via sodium symport (periplasm) | L-Alanine [periplasm] + Sodium [periplasm] => L-Alanine [cytosol] + Sodium [cytosol] | several | - | G6N56_RS28090 | -
Arsenite transporter via sodium antiport (periplasm) | Arsenite [cytosol] + Sodium [periplasm] => Sodium [cytosol] + Arsenite [periplasm] | several | - | arsB | -
Arsenite efflux via ATP hydrolysis (periplasm) | Arsenite [cytosol] + ATP [cytosol] + H2O [cytosol] => ADP [cytosol] + H+ [cytosol] + Phosphate [cytosol] + Arsenite [periplasm] | several | 3.6.3.16 | G6N56_RS14530 | -
Butanesulfonate transport via ABC system (periplasm) | ATP [cytosol] + H2O [cytosol] + Butanesulfonate [periplasm] => ADP [cytosol] + Butanesulfonate [cytosol] + H+ [cytosol] + Phosphate [cytosol] | several | - | (G6N56_RS17455 and WP_085256505.1 and G6N56_RS00665) or (G6N56_RS00670 and G6N56_RS00675 and G6N56_RS00445) | -
Butyrate transport via proton symport, reversible (periplasm) | Butyrate (n-C4:0) [periplasm] + H+ [periplasm] <=> Butyrate (n-C4:0) [cytosol] + H+ [cytosol] | several | - | G6N56_RS03955 | -
Calcium transport via ABC system (periplasm) | ATP [cytosol] + H2O [cytosol] + Calcium [periplasm] => ADP [cytosol] + Calcium [cytosol] + H+ [cytosol] + Phosphate [cytosol] | several | 3.6.3.8 | WP_085257228.1 | -
CO2 transporter via diffusion (periplasm) | CO2 [periplasm] <=> CO2 [cytosol] | several | - | none (spontaneous) | -
D-carnitine outward transport (H+ antiport) | D-Carnitine [periplasm] + H+ [periplasm] <=> D-Carnitine [cytosol] + H+ [cytosol] | several | - | G6N56_RS01290 | -
L-carnitine outward transport (H+ antiport) | L-Carnitine [periplasm] + H+ [periplasm] <=> L-Carnitine [cytosol] + H+ [cytosol] | several | - | G6N56_RS01290 | -
Crotonobetaine transport via ABC system (periplasm) | ATP [cytosol] + H2O [cytosol] + Crotonobetaine [periplasm] => ADP [cytosol] + Crotonobetaine [cytosol] + H+ [cytosol] + Phosphate [cytosol] | several | - | - | -
Cronobetaine outward transport (H+ antiport) | Crotonobetaine [periplasm] + H+ [periplasm] <=> Crotonobetaine [cytosol] + H+ [cytosol] | several | - | G6N56_RS01290 | -
D-alanine transport in via proton symport (periplasm) | D-Alanine [periplasm] + H+ [periplasm] => D-Alanine [cytosol] + H+ [cytosol] | several | - | - | -
D-arabinose transport via proton antiport (periplasm) | H+ [periplasm] + D Arabinose [cytosol] => H+ [cytosol] + D Arabinose [periplasm] | several | - | G6N56_RS06850 | -
D-lactate transport via proton symport (periplasm) | H+ [periplasm] + D-Lactate [periplasm] <=> H+ [cytosol] + D-Lactate [cytosol] | several | - | G6N56_RS24475 | -
Ethanesulfonate transport via ABC system (periplasm) | ATP [cytosol] + H2O [cytosol] + Ethanesulfonate [periplasm] => ADP [cytosol] + Ethanesulfonate [cytosol] + H+ [cytosol] + Phosphate [cytosol] | several | - | (G6N56_RS17455 and WP_085256505.1 and G6N56_RS17450) or (G6N56_RS17455 and WP_085256505.1 and G6N56_RS00665) | -
Ethanol reversible transport via diffusion (periplasm) | Ethanol [periplasm] <=> Ethanol [cytosol] | several | - | none (spontaneous) | -
Iron (II) transport via ABC system (GTP) (periplasm) | GTP [cytosol] + H2O [cytosol] + Fe2+ [periplasm] => Fe2+ [cytosol] + GDP [cytosol] + H+ [cytosol] + Phosphate [cytosol] | several | - | era | -
Iron (III) transport via ABC system (GTP) (periplasm) | GTP [cytosol] + H2O [cytosol] + Fe3+ [periplasm] => Fe3+ [cytosol] + GDP [cytosol] + H+ [cytosol] + Phosphate [cytosol] | several | - | era | -
Enterochelin transport (secretion) | Enterochelin [cytosol] + H+ [periplasm] => H+ [cytosol] + Enterochelin [periplasm] | several | - | G6N56_RS07595 | -
D-galacturonate transport via proton symport, reversible (periplasm) | D-Galacturonate [periplasm] + H+ [periplasm] <=> D-Galacturonate [cytosol] + H+ [cytosol] | several | - | WP_085254587.1 | -
D-glucuronate transport via proton symport, reversible (periplasm) | D-Glucuronate [periplasm] + H+ [periplasm] <=> D-Glucuronate [cytosol] + H+ [cytosol] | several | - | WP_085254587.1 | -
Glycine betaine transport via proton symport (periplasm) | Glycine betaine [periplasm] + H+ [periplasm] => Glycine betaine [cytosol] + H+ [cytosol] | several | - | G6N56_RS01290 | -
Glycolate transport via proton symport, reversible (periplasm) | Glycolate [periplasm] + H+ [periplasm] <=> Glycolate [cytosol] + H+ [cytosol] | several | - | G6N56_RS24475 | -
Glycolate transport via sodium symport (periplasm) | Glycolate [periplasm] + Sodium [periplasm] => Glycolate [cytosol] + Sodium [cytosol] | several | - | G6N56_RS09195 or G6N56_RS17635 | -
Glycerol transport via channel (periplasm) | Glycerol [cytosol] <=> Glycerol [periplasm] | several | - | none (spontaneous) | -
Glycine transport in via sodium symport (periplasm) | Glycine [periplasm] + Sodium [periplasm] => Glycine [cytosol] + Sodium [cytosol] | several | - | G6N56_RS28090 | -
Glutathione export via ABC system (cytoplasm to periplasm) | ATP [cytosol] + Reduced glutathione [cytosol] + H2O [cytosol] => ADP [cytosol] + H+ [cytosol] + Phosphate [cytosol] + Reduced glutathione [periplasm] | several | - | G6N56_RS09985 | -
H2O transport via diffusion (periplasm) | H2O [periplasm] <=> H2O [cytosol] | several | - | G6N56_RS12055 (can also be spontaneous) | -
Hydrogen transport diffusion (periplasm) | H2 [periplasm] <=> H2 [cytosol] | several | - | none (spontaneous) | -
Hexanoate transport via proton symport, reversible (periplasm) | H+ [periplasm] + Hexanoate (n-C6:0) [periplasm] <=> H+ [cytosol] + Hexanoate (n-C6:0) [cytosol] | several | - | G6N56_RS03955 | -
Isethionate transport via ABC system (periplasm) | ATP [cytosol] + H2O [cytosol] + Isethionic acid [periplasm] => ADP [cytosol] + H+ [cytosol] + Isethionic acid [cytosol] + Phosphate [cytosol] | several | - | (G6N56_RS17455 and WP_085256505.1 and G6N56_RS17450) or (G6N56_RS17455 and WP_085256505.1 and G6N56_RS00665) or (G6N56_RS00670 and G6N56_RS00675 and G6N56_RS00445) | -
L-lactate reversible transport via proton symport (periplasm) | H+ [periplasm] + L-Lactate [periplasm] <=> H+ [cytosol] + L-Lactate [cytosol] | several | - | G6N56_RS24475 | -
Methanol reversible transport via diffusion (periplasm) | Methanol [periplasm] <=> Methanol [cytosol] | several | - | none (spontaneous) | -
Manganese (Mn+2) transport in via proton symport (periplasm) | H+ [periplasm] + Mn2+ [periplasm] => H+ [cytosol] + Mn2+ [cytosol] | several | - | G6N56_RS12250 | -
Methanesulfonate transport via ABC system (periplasm) | ATP [cytosol] + H2O [cytosol] + Methanesulfonate [periplasm] => ADP [cytosol] + H+ [cytosol] + Methanesulfonate [cytosol] + Phosphate [cytosol] | several | - | (G6N56_RS17455 and WP_085256505.1 and G6N56_RS17450) or (G6N56_RS17455 and WP_085256505.1 and G6N56_RS00665) | -
Oxalate:Formate antiporter (periplasm) | Formate [cytosol] + Oxalate [periplasm] <=> Oxalate [cytosol] + Formate [periplasm] | several | - | G6N56_RS02515 | -
Phosphatidate transport via ABC system (n-C12:0, periplasm) | ATP [cytosol] + H2O [cytosol] + 1,2-didodecanoyl-sn-glycerol 3-phosphate [cytosol] => ADP [cytosol] + H+ [cytosol] + Phosphate [cytosol] + 1,2-didodecanoyl-sn-glycerol 3-phosphate [periplasm] | several | - | G6N56_RS09985 or G6N56_RS09980 | -
Phosphatidate transport via ABC system (n-C14:0, periplasm) | ATP [cytosol] + H2O [cytosol] + 1,2-ditetradecanoyl-sn-glycerol 3-phosphate [cytosol] => ADP [cytosol] + H+ [cytosol] + Phosphate [cytosol] + 1,2-ditetradecanoyl-sn-glycerol 3-phosphate [periplasm] | several | - | G6N56_RS09985 or G6N56_RS09980 | -
Phosphatidate transport via ABC system (n-C14:1, periplasm) | ATP [cytosol] + H2O [cytosol] + 1,2-ditetradec-7-enoyl-sn-glycerol 3-phosphate [cytosol] => ADP [cytosol] + H+ [cytosol] + Phosphate [cytosol] + 1,2-ditetradec-7-enoyl-sn-glycerol 3-phosphate [periplasm] | several | - | G6N56_RS09985 or G6N56_RS09980 | -
Phosphatidate transport via ABC system (n-C16:1, periplasm) | ATP [cytosol] + H2O [cytosol] + 1,2-dihexadec-9-enoyl-sn-glycerol 3-phosphate [cytosol] => ADP [cytosol] + H+ [cytosol] + Phosphate [cytosol] + 1,2-dihexadec-9-enoyl-sn-glycerol 3-phosphate [periplasm] | several | - | G6N56_RS09985 or G6N56_RS09980 | -
Phosphatidate transport via ABC system (n-C18:0, periplasm) | ATP [cytosol] + H2O [cytosol] + 1,2-dioctadecanoyl-sn-glycerol 3-phosphate [cytosol] => ADP [cytosol] + H+ [cytosol] + Phosphate [cytosol] + 1,2-dioctadecanoyl-sn-glycerol 3-phosphate [periplasm] | several | - | G6N56_RS09985 or G6N56_RS09980 | -
Phosphatidate transport via ABC system (n-C18:1, periplasm) | ATP [cytosol] + H2O [cytosol] + 1,2-dioctadec-11-enoyl-sn-glycerol 3-phosphate [cytosol] => ADP [cytosol] + H+ [cytosol] + Phosphate [cytosol] + 1,2-dioctadec-11-enoyl-sn-glycerol 3-phosphate [periplasm] | several | - | G6N56_RS09985 or G6N56_RS09980 | -
Phenylacetic acid transport via sodium symport MSF | Sodium [periplasm] + Phenylacetic acid [periplasm] <=> Sodium [cytosol] + Phenylacetic acid [cytosol] | several | - | G6N56_RS17635 | -
Phosphatidylethanolamine transport via ABC system (n-C12:0, periplasm) | ATP [cytosol] + H2O [cytosol] + Phosphatidylethanolamine (didodecanoyl, n-C12:0) [cytosol] => ADP [cytosol] + H+ [cytosol] + Phosphate [cytosol] + Phosphatidylethanolamine (didodecanoyl, n-C12:0) [periplasm] | several | - | G6N56_RS09985 or G6N56_RS09980 | -
Phosphatidylethanolamine transport via ABC system (n-C14:0, periplasm) | ATP [cytosol] + H2O [cytosol] + Phosphatidylethanolamine (ditetradecanoyl, n-C14:0) [cytosol] => ADP [cytosol] + H+ [cytosol] + Phosphate [cytosol] + Phosphatidylethanolamine (ditetradecanoyl, n-C14:0) [periplasm] | several | - | G6N56_RS09985 or G6N56_RS09980 | -
Phosphatidylethanolamine transport via ABC system (n-C14:1, periplasm) | ATP [cytosol] + H2O [cytosol] + Phosphatidylethanolamine (ditetradec-7-enoyl, n-C14:1) [cytosol] => ADP [cytosol] + H+ [cytosol] + Phosphate [cytosol] + Phosphatidylethanolamine (ditetradec-7-enoyl, n-C14:1) [periplasm] | several | - | G6N56_RS09985 or G6N56_RS09980 | -
Phosphatidylethanolamine transport via ABC system (n-C16:0, periplasm) | ATP [cytosol] + H2O [cytosol] + Phosphatidylethanolamine (dihexadecanoyl, n-C16:0) [cytosol] => ADP [cytosol] + H+ [cytosol] + Phosphate [cytosol] + Phosphatidylethanolamine (dihexadecanoyl, n-C16:0) [periplasm] | several | - | G6N56_RS09985 or G6N56_RS09980 | -
Phosphatidylethanolamine transport via ABC system (n-C16:1, periplasm) | ATP [cytosol] + H2O [cytosol] + Phosphatidylethanolamine (dihexadec-9enoyl, n-C16:1) [cytosol] => ADP [cytosol] + H+ [cytosol] + Phosphate [cytosol] + Phosphatidylethanolamine (dihexadec-9enoyl, n-C16:1) [periplasm] | several | - | G6N56_RS09985 or G6N56_RS09980 | -
Phosphatidylethanolamine transport via ABC system (n-C18:0, periplasm) | ATP [cytosol] + H2O [cytosol] + Phosphatidylethanolamine (dioctadecanoyl, n-C18:0) [cytosol] => ADP [cytosol] + H+ [cytosol] + Phosphate [cytosol] + Phosphatidylethanolamine (dioctadecanoyl, n-C18:0) [periplasm] | several | - | G6N56_RS09985 or G6N56_RS09980 | -
Phosphatidylglycerol transport via ABC system (n-C12:0, periplasm) | ATP [cytosol] + H2O [cytosol] + Phosphatidylglycerol (didodecanoyl, n-C12:0) [cytosol] => ADP [cytosol] + H+ [cytosol] + Phosphate [cytosol] + Phosphatidylglycerol (didodecanoyl, n-C12:0) [periplasm] | several | - | G6N56_RS09985 or G6N56_RS09980 | -
Phosphatidylglycerol transport via ABC system (n-C14:0, periplasm) | ATP [cytosol] + H2O [cytosol] + Phosphatidylglycerol (ditetradecanoyl, n-C14:0) [cytosol] => ADP [cytosol] + H+ [cytosol] + Phosphate [cytosol] + Phosphatidylglycerol (ditetradecanoyl, n-C14:0) [periplasm] | several | - | G6N56_RS09985 or G6N56_RS09980 | -
Phosphatidylglycerol transport via ABC system (n-C14:1, periplasm) | ATP [cytosol] + H2O [cytosol] + Phosphatidylglycerol (ditetradec-7-enoyl, n-C14:1) [cytosol] => ADP [cytosol] + H+ [cytosol] + Phosphate [cytosol] + Phosphatidylglycerol (ditetradec-7-enoyl, n-C14:1) [periplasm] | several | - | G6N56_RS09985 or G6N56_RS09980 | -
Phosphatidylglycerol transport via ABC system (n-C16:0, periplasm) | ATP [cytosol] + H2O [cytosol] + Phosphatidylglycerol (dihexadecanoyl, n-C16:0) [cytosol] => ADP [cytosol] + H+ [cytosol] + Phosphate [cytosol] + Phosphatidylglycerol (dihexadecanoyl, n-C16:0) [periplasm] | several | - | G6N56_RS09985 or G6N56_RS09980 | -
Phosphatidylglycerol transport via ABC system (n-C16:1, periplasm) | ATP [cytosol] + H2O [cytosol] + Phosphatidylglycerol (dihexadec-9-enoyl, n-C16:1) [cytosol] => ADP [cytosol] + H+ [cytosol] + Phosphate [cytosol] + Phosphatidylglycerol (dihexadec-9-enoyl, n-C16:1) [periplasm] | several | - | G6N56_RS09985 or G6N56_RS09980 | -
Phosphatidylglycerol transport via ABC system (n-C18:0, periplasm) | ATP [cytosol] + H2O [cytosol] + Phosphatidylglycerol (dioctadecanoyl, n-C18:0) [cytosol] => ADP [cytosol] + H+ [cytosol] + Phosphate [cytosol] + Phosphatidylglycerol (dioctadecanoyl, n-C18:0) [periplasm] | several | - | G6N56_RS09985 or G6N56_RS09980 | -
Phosphatidylglycerol transport via ABC system (n-C18:1, periplasm) | ATP [cytosol] + H2O [cytosol] + Phosphatidylglycerol (dioctadec-11-enoyl, n-C18:1) [cytosol] => ADP [cytosol] + H+ [cytosol] + Phosphate [cytosol] + Phosphatidylglycerol (dioctadec-11-enoyl, n-C18:1) [periplasm] | several | - | G6N56_RS09985 or G6N56_RS09980 | -
Protoheme transport via ABC system (periplasm) | ATP [cytosol] + H2O [cytosol] + Protoheme [cytosol] => ADP [cytosol] + H+ [cytosol] + Phosphate [cytosol] + Protoheme [periplasm] | several | 3.6.3.41 | - | -
H+/Propionate symporter (periplasm) | H+ [periplasm] + Propionate (n-C3:0) [periplasm] => H+ [cytosol] + Propionate (n-C3:0) [cytosol] | several | - | - | -
L-proline reversible transport via proton symport (periplasm) | H+ [periplasm] + L-Proline [periplasm] <=> H+ [cytosol] + L-Proline [cytosol] | several | - | G6N56_RS01290 | -
Putrescine transport via ABC system (periplasm) | ATP [cytosol] + H2O [cytosol] + Putrescine [periplasm] => ADP [cytosol] + H+ [cytosol] + Phosphate [cytosol] + Putrescine [cytosol] | several | 3.6.3.31 | WP_085255663.1 and G6N56_RS05765 and WP_085255665.1 and G6N56_RS05770 | -
D-ribose transport via ABC system (periplasm) | ATP [cytosol] + H2O [cytosol] + D-Ribose [periplasm] => ADP [cytosol] + H+ [cytosol] + Phosphate [cytosol] + D-Ribose [cytosol] | several | 3.6.3.17 | G6N56_RS06280 | -
Shikimate transport in via proton symport (periplasm) | H+ [periplasm] + Shikimate [periplasm] => H+ [cytosol] + Shikimate [cytosol] | several | - | WP_085254694.1 or G6N56_RS21060 | -
Spermidine transport via ABC system (periplasm) | ATP [cytosol] + H2O [cytosol] + Spermidine [periplasm] => ADP [cytosol] + H+ [cytosol] + Phosphate [cytosol] + Spermidine [cytosol] | several | 3.6.3.31 | WP_085255663.1 and G6N56_RS05765 and WP_085255665.1 and G6N56_RS05770 | -
Sulfoacetate transport via ABC system (periplasm) | ATP [cytosol] + H2O [cytosol] + Sulfoacetate [periplasm] => ADP [cytosol] + H+ [cytosol] + Phosphate [cytosol] + Sulfoacetate [cytosol] | several | - | G6N56_RS17455 and WP_085256505.1 and G6N56_RS00665 | -
Taurine transport via ABC system (periplasm) | ATP [cytosol] + H2O [cytosol] + Taurine [periplasm] => ADP [cytosol] + H+ [cytosol] + Phosphate [cytosol] + Taurine [cytosol] | several | 3.6.3.36 | (G6N56_RS17455 and WP_085256505.1 and G6N56_RS17450) or (G6N56_RS00670 and G6N56_RS00675 and G6N56_RS00445) | -
Arsenate reversible transport via symport (periplasm) | H+ [periplasm] + Arsenate [periplasm] <=> Arsenate [cytosol] + H+ [cytosol] | several | - | - | -
Arsenate transporter via sodium antiport (periplasm) | Arsenate [cytosol] + Sodium [periplasm] => Sodium [cytosol] + Arsenate [periplasm] | several | - | arsB | -

Genes: G6N56_RS04380, G6N56_RS09195, G6N56_RS17635, G6N56_RS28090, arsB, G6N56_RS14530, G6N56_RS17455, WP_085256505.1, G6N56_RS00665, G6N56_RS00670, G6N56_RS00675, G6N56_RS00445, G6N56_RS03955, WP_085257228.1, G6N56_RS01290, G6N56_RS06850, G6N56_RS24475, G6N56_RS17450, era, G6N56_RS07595, WP_085254587.1, G6N56_RS09985, G6N56_RS12055, G6N56_RS12250, G6N56_RS02515, G6N56_RS09980, WP_085255663.1, G6N56_RS05765, WP_085255665.1, G6N56_RS05770, G6N56_RS06280, WP_085254694.1, G6N56_RS21060

Subsystem: Transport, Inner Membrane